Organism: Crenobacter luteus. Proteins placed by automatic annotation (unreviewed entries).

Sub-pathway: FMN from riboflavin (ATP route)
Step 1 of 1: riboflavin kinase (EC 2.7.1.26); FAD synthase (EC 2.7.7.2). Genes: AVW16_00095 (A0A165F5W1)
  riboflavin + ATP = FMN + ADP + H(+) [RHEA:14357]
  FMN + ATP + H(+) = FAD + diphosphate [RHEA:17237]

Pathway: FMN biosynthesis (cofactor biosynthesis) in Crenobacter luteus.
